Pathway: Glycine, serine and threonine metabolism - Pseudoblastomonas marina
KEGG pathway bmaa00260
Organism: Pseudoblastomonas marina (Prokaryotes > Bacteria > Alphaproteobacteria > Pseudoblastomonas)
Projected from a reference pathway through KEGG orthologs, so not all of it need apply to this organism.
Class: Metabolism > Amino acid metabolism

Serine is derived from 3-phospho-D-glycerate, an intermediate of glycolysis, and glycine is derived from serine. Threonine is an essential amino acid, which animals cannot synthesize. In bacteria and plants, threonine is derived from aspartate.

Serine biosynthesis, glycerate-3P => serine (module M00020, complete in this genome):
1) 3-Phospho-D-glycerate <=> 3-Phosphonooxypyruvate. 3-Phospho-D-glycerate + NAD+ <=> 3-Phosphonooxypyruvate + NADH + H+ (R01513, EC 1.1.1.95). Catalysed by D-3-phosphoglycerate dehydrogenase / 2-oxoglutarate reductase: serA (T8S45_00320).
2) 3-Phosphonooxypyruvate <=> O-Phospho-L-serine. O-Phospho-L-serine + 2-Oxoglutarate <=> 3-Phosphonooxypyruvate + L-Glutamate (R04173, EC 2.6.1.52). Catalysed by phosphoserine aminotransferase: T8S45_00315.
3) O-Phospho-L-serine => L-Serine. O-Phospho-L-serine + H2O <=> L-Serine + Orthophosphate (R00582, EC 3.1.3.3). Catalysed by phosphoserine phosphatase: serB (T8S45_03335).

Glycine cleavage system (module M00621, complete in this genome):
1) Glycine + Lipoylprotein <=> [Protein]-S8-aminomethyldihydrolipoyllysine + CO2 (R03425, EC 1.4.4.2). Catalysed by glycine cleavage system P protein (glycine dehydrogenase) subunit 1: gcvPA (T8S45_06590); glycine cleavage system P protein (glycine dehydrogenase) subunit 2: gcvPB (T8S45_06585).
2) [Protein]-S8-aminomethyldihydrolipoyllysine + Tetrahydrofolate <=> Dihydrolipoylprotein + 5,10-Methylenetetrahydrofolate + Ammonia (R04125, EC 2.1.2.10). Catalysed by glycine cleavage system T protein (aminomethyltransferase): gcvT (T8S45_06600).
3) Dihydrolipoylprotein => Lipoylprotein. Dihydrolipoylprotein + NAD+ <=> Lipoylprotein + NADH + H+ (R03815, EC 1.8.1.4). Catalysed by dihydrolipoyl dehydrogenase: lpdA (T8S45_02510), lpdA (T8S45_04120).
4) From the substrate of step 2: Glycine + Tetrahydrofolate => Ammonia + 5,10-Methylenetetrahydrofolate. Glycine + Tetrahydrofolate + NAD+ <=> 5,10-Methylenetetrahydrofolate + Ammonia + CO2 + NADH + H+ (R01221, EC 1.4.1.27). Catalysed by glycine cleavage system P protein (glycine dehydrogenase) subunit 1: gcvPA; glycine cleavage system P protein (glycine dehydrogenase) subunit 2: gcvPB; dihydrolipoyl dehydrogenase: lpdA; glycine cleavage system T protein (aminomethyltransferase): gcvT; glycine cleavage system H protein: gcvH (T8S45_06595).

Threonine biosynthesis, aspartate => homoserine => threonine (module M00018, partly present):
1) L-Aspartate => 4-Phospho-L-aspartate. ATP + L-Aspartate <=> ADP + 4-Phospho-L-aspartate (R00480, EC 2.7.2.4). Catalysed by aspartate kinase: T8S45_00930.
2) 4-Phospho-L-aspartate => L-Aspartate 4-semialdehyde. L-Aspartate 4-semialdehyde + Orthophosphate + NADP+ <=> 4-Phospho-L-aspartate + NADPH + H+ (R02291, EC 1.2.1.11). Catalysed by aspartate-semialdehyde dehydrogenase: T8S45_03030.
3) L-Aspartate 4-semialdehyde <=> L-Homoserine. Reaction R01773 or R01775. No gene is listed for this step.
4) L-Homoserine => O-Phospho-L-homoserine. ATP + L-Homoserine <=> ADP + O-Phospho-L-homoserine (R01771, EC 2.7.1.39). Catalysed by homoserine kinase type II: T8S45_08210.
5) O-Phospho-L-homoserine => L-Threonine. O-Phospho-L-homoserine + H2O <=> L-Threonine + Orthophosphate (R01466, EC 4.2.3.1). Catalysed by threonine synthase: thrC (T8S45_00490).

Further reactions:
* Glycine <=> L-Serine. 5,10-Methylenetetrahydrofolate + Glycine + H2O <=> Tetrahydrofolate + L-Serine (R00945, EC 2.1.2.1). Catalysed by glycine hydroxymethyltransferase: glyA (T8S45_05195).
* L-Serine => Pyruvate. L-Serine <=> Pyruvate + Ammonia (R00220, EC 4.3.1.17, 4.3.1.19). Catalysed by L-serine dehydratase: T8S45_13460; threonine dehydratase: T8S45_05075, T8S45_08135.
* L-Threonine <=> Glycine. L-Threonine <=> Glycine + Acetaldehyde (R00751, EC 4.1.2.48). Catalysed by threonine aldolase: T8S45_11160.
* Glycine => 5-Aminolevulinate. Succinyl-CoA + Glycine <=> 5-Aminolevulinate + CoA + CO2 (R00830, EC 2.3.1.37). Catalysed by 5-aminolevulinate synthase: hemA (T8S45_05025).
* Glycine <=> L-Allothreonine. L-Allothreonine <=> Glycine + Acetaldehyde (R06171, EC 4.1.2.48). Catalysed by threonine aldolase: T8S45_11160.
* L-Threonine => 2-Oxobutanoate. L-Threonine <=> 2-Oxobutanoate + Ammonia (R00996, EC 4.3.1.19). Catalysed by threonine dehydratase: T8S45_05075, T8S45_08135.
* L-Serine <=> D-Serine (R00589, EC 5.1.1.10). Catalysed by amino-acid racemase: T8S45_06615.
* L-Serine => Phosphatidylserine. CDP-diacylglycerol + L-Serine <=> CMP + Phosphatidylserine (R01800, EC 2.7.8.8). Catalysed by CDP-diacylglycerol---serine O-phosphatidyltransferase: pssA (T8S45_05865).
* L-Serine => L-Tryptophan. L-Serine + Indoleglycerol phosphate <=> L-Tryptophan + D-Glyceraldehyde 3-phosphate + H2O (R02722, EC 4.2.1.20). Catalysed by tryptophan synthase alpha chain: trpA (T8S45_02855); tryptophan synthase beta chain: trpB (T8S45_02865).
* 2-Phospho-D-glycerate <=> 3-Phospho-D-glycerate (R01518, EC 5.4.2.11). Catalysed by 2,3-bisphosphoglycerate-dependent phosphoglycerate mutase: gpmA (T8S45_11180).

Modules complete in this genome:
* Serine biosynthesis, glycerate-3P => serine (M00020)
* Glycine cleavage system (M00621)
